Solute transport > primary active transport > V-type ATPase complex > peripheral V1 subcomplex > subunit A
Davidia involucrata, MapMan bin assignment (PLAZA 5.0)

Identifier: 24.1.1.2.1
Parent bin: Solute transport > primary active transport > V-type ATPase complex > peripheral V1 subcomplex

Genes assigned to this bin (3):
- Dinv20336
- Dinv20337
- Dinv37778
